# O-Antigen repeat unit biosynthesis - Streptococcus australis
KEGG pathway saup00542
Organism: Streptococcus australis (Prokaryotes > Bacteria > Bacilli > Streptococcus)
Genes are placed on KEGG's reference pathway by orthology. The organism may not use every step.
Class: Metabolism > Glycan biosynthesis and metabolism

O-antigen is a repetitive glycan polymer synthesized as the most variable part in the lipopolysaccharide (LPS) biosynthesis (map00541). Structural diversity of O-antigen repeat units results from genetic diversity as summarized here for completely sequenced Escherichia coli genomes, many of which are for pathogenic strains.

Genes:
tagO (NCTC3168_00351): UDP-N-acetylglucosamine:UDP-P N-acetylglucosaminyl-1-P transferase [K02851; EC 2.7.8.33, 2.7.8.35]
